Lipid metabolism > lipid A biosynthesis
Selaginella moellendorffii, MapMan bin assignment (PLAZA 5.0)

Identifier: 5.6
Parent bin: Lipid metabolism
Child terms with annotated genes: Lipid metabolism > lipid A biosynthesis > UDP-N-acetylglucosamine O-acyltransferase (LpxA) (1); Lipid metabolism > lipid A biosynthesis > UDP-3-O-acyl N-acetylglucosamine deacetylase (LpxC) (1); Lipid metabolism > lipid A biosynthesis > UDP-3-O-(3-hydroxymyristoyl)glucosamine N-acyltransferase (LpxD) (2); Lipid metabolism > lipid A biosynthesis > lipid-A-disaccharide synthase (LpxB) (1); Lipid metabolism > lipid A biosynthesis > tetra-acyl-disaccharide kinase (LpxK) (1); Lipid metabolism > lipid A biosynthesis > 3-deoxy-D-manno-octulosonic acid (Kdo) transferase (KdtA) (1)

Lipid metabolism > lipid A biosynthesis > UDP-N-acetylglucosamine O-acyltransferase (LpxA) (1):
- SMO118G0489

Lipid metabolism > lipid A biosynthesis > UDP-3-O-acyl N-acetylglucosamine deacetylase (LpxC) (1):
SMO232G0119

Lipid metabolism > lipid A biosynthesis > UDP-3-O-(3-hydroxymyristoyl)glucosamine N-acyltransferase (LpxD) (2):
SMO004G0010, SMO361G0013

Lipid metabolism > lipid A biosynthesis > lipid-A-disaccharide synthase (LpxB) (1):
- SMO356G0467

Lipid metabolism > lipid A biosynthesis > tetra-acyl-disaccharide kinase (LpxK) (1):
- SMO367G1261

Lipid metabolism > lipid A biosynthesis > 3-deoxy-D-manno-octulosonic acid (Kdo) transferase (KdtA) (1):
SMO364G0357
